L-histidine biosynthesis in Streptomyces vietnamensis

Class: Amino-acid biosynthesis. Proteins placed by automatic annotation (unreviewed entries).

Sub-pathway: L-histidine from 5-phospho-alpha-D-ribose 1-diphosphate
Step 1 of 9: ATP phosphoribosyltransferase (EC 2.4.2.17). Genes: hisG (SVTN_06595, A0A0B5HPU2)
  1-(5-phospho-beta-D-ribosyl)-ATP + diphosphate = 5-phospho-alpha-D-ribose 1-diphosphate + ATP [RHEA:18473]
Step 2 of 9: phosphoribosyl-ATP diphosphatase (EC 3.6.1.31). Genes: hisE (SVTN_06600, A0A0B5HUG9)
  1-(5-phospho-beta-D-ribosyl)-ATP + H2O = 1-(5-phospho-beta-D-ribosyl)-5'-AMP + diphosphate + H(+) [RHEA:22828]
Step 3 of 9: phosphoribosyl-AMP cyclohydrolase (EC 3.5.4.19); phosphoribosyl-ATP diphosphatase (EC 3.6.1.31). Genes: hisI (SVTN_09910, A0A0B5HWA4)
  1-(5-phospho-beta-D-ribosyl)-5'-AMP + H2O = 1-(5-phospho-beta-D-ribosyl)-5-[(5-phospho-beta-D-ribosylamino)methylideneamino]imidazole-4-carboxamide [RHEA:20049]
  1-(5-phospho-beta-D-ribosyl)-ATP + H2O = 1-(5-phospho-beta-D-ribosyl)-5'-AMP + diphosphate + H(+) [RHEA:22828]
Step 4 of 9: 1-(5-phosphoribosyl)-5-[(5-phosphoribosylamino)methylideneamino]imidazole-4-carboxamide isomerase (EC 5.3.1.16); phosphoribosylanthranilate isomerase (EC 5.3.1.24). Genes: priA (SVTN_09940, A0A0B5I2P7)
  1-(5-phospho-beta-D-ribosyl)-5-[(5-phospho-beta-D-ribosylamino)methylideneamino]imidazole-4-carboxamide = 5-[(5-phospho-1-deoxy-D-ribulos-1-ylimino)methylamino]-1-(5-phospho-beta-D-ribosyl)imidazole-4-carboxamide [RHEA:15469]
  N-(5-phospho-beta-D-ribosyl)anthranilate = 1-(2-carboxyphenylamino)-1-deoxy-D-ribulose 5-phosphate [RHEA:21540]
Step 5 of 9: imidazole glycerol-phosphate synthase (EC 4.3.2.10). Genes: hisF (SVTN_09930, A0A0B5HRM1)
  5-[(5-phospho-1-deoxy-D-ribulos-1-ylimino)methylamino]-1-(5-phospho-beta-D-ribosyl)imidazole-4-carboxamide + L-glutamine = D-erythro-1-(imidazol-4-yl)glycerol 3-phosphate + 5-amino-1-(5-phospho-beta-D-ribosyl)imidazole-4-carboxamide + L-glutamate + H(+) [RHEA:24793]
Step 5 of 9: imidazole glycerol-phosphate synthase (EC 4.3.2.10); glutaminase (EC 3.5.1.2). Genes: hisH (SVTN_09945, A0A0B5I516)
  5-[(5-phospho-1-deoxy-D-ribulos-1-ylimino)methylamino]-1-(5-phospho-beta-D-ribosyl)imidazole-4-carboxamide + L-glutamine = D-erythro-1-(imidazol-4-yl)glycerol 3-phosphate + 5-amino-1-(5-phospho-beta-D-ribosyl)imidazole-4-carboxamide + L-glutamate + H(+) [RHEA:24793]
  L-glutamine + H2O = L-glutamate + NH4(+) [RHEA:15889]
Step 6 of 9: imidazoleglycerol-phosphate dehydratase (EC 4.2.1.19). Genes: hisB (SVTN_09955, A0A0B5HRM7)
  D-erythro-1-(imidazol-4-yl)glycerol 3-phosphate = 3-(imidazol-4-yl)-2-oxopropyl phosphate + H2O [RHEA:11040]
Step 7 of 9: histidinol-phosphate transaminase (EC 2.6.1.9). Genes: hisC (SVTN_09960, A0A0B5IGL0)
  L-histidinol phosphate + 2-oxoglutarate = 3-(imidazol-4-yl)-2-oxopropyl phosphate + L-glutamate [RHEA:23744]
Step 8 of 9: histidinol-phosphatase (EC 3.1.3.15); inositol-phosphate phosphatase (EC 3.1.3.25). Genes: SVTN_25245 (A0A0B5IJX2)
  L-histidinol phosphate + H2O = L-histidinol + phosphate [RHEA:14465]
  a myo-inositol phosphate + H2O = myo-inositol + phosphate [RHEA:24056]
Step 9 of 9: histidinol dehydrogenase (EC 1.1.1.23). Genes: hisD (SVTN_09965, A0A0B5HWB3)
  L-histidinol + 2 NAD(+) + H2O = L-histidine + 2 NADH + 3 H(+) [RHEA:20641]
